Rat-GEM: Miscellaneous
Organism: Rattus norvegicus
81 reactions and 93 genes.

1. thioredoxin-disulfide reductase (NADPH) (ubiquinone), EC 1.8.1.9
   H+ + NADPH + ubiquinone => NADP+ + ubiquinol  (cytosol)
   Genes: Cbr1 or Nqo1
   Evidence: PMID 12435734, 7005231, 8577704, 8999974, 16569397

2. NAD(P)H quinone dehydrogenase (ubiquinone), EC 1.8.1.9
   H+ + NADH + ubiquinone => NAD+ + ubiquinol  (cytosol)
   Genes: Nqo1
   Evidence: PMID 12435734, 8577704, 8999974, 9271353

3. stearoyl-CoA desaturase (ferrocytochrome B5), EC 1.14.19.1
   2 ferrocytochrome B5 + 2 H+ + O2 + palmitoyl-CoA => 2 ferricytochrome B5 + 2 H2O + palmitoleoyl-CoA  (cytosol)
   Genes: Scd
   Evidence: PMID 15907797, 17530838, 18286258

4. stearoyl-CoA desaturase (ferrocytochrome B5), EC 1.14.19.1
   2 ferrocytochrome B5 + 2 H+ + O2 + stearoyl-CoA => 2 ferricytochrome B5 + 2 H2O + oleoyl-CoA  (cytosol)
   Genes: Scd
   Evidence: PMID 15907797, 17530838, 18286258

5. alkaline phosphatase, biomineralization associated, EC 3.1.3.1
   6-[(1S,2R)-1,2-dihydroxy-3-triphosphooxypropyl]-7,8-dihydropterin + 3 H2O <=> dihydroneopterin + 2 H+ + 3 Pi  (extracellular)
   Genes: Alpl
   Evidence: PMID 1730777

6. 3, 4-Dihydroxymandelaldehyde:NAD+ Oxidoreductase Tyrosine Metabolism, EC 1.2.1.5
   3,4-dihydroxymandelaldehyde + H2O + NAD+ <=> 3,4-dihydroxymandelate + 2 H+ + NADH  (mitochondria)
   Genes: Aldh3b1 or Aldh3a1 or Aldh3b3 or Aldh1a3
   Evidence: PMID 10424772, 11958479, 3466164

7. 3, 4-Dihydroxymandelaldehyde:NADP+ Oxidoreductase Tyrosine Metabolism, EC 1.2.1.5
   3,4-dihydroxymandelaldehyde + H2O + NADP+ => 3,4-dihydroxymandelate + 2 H+ + NADPH  (mitochondria)
   Genes: Aldh3b1 or Aldh3a1 or Aldh3b3
   Evidence: PMID 11790142, 12604221

8. 3-Methoxy-4-Hydroxyphenylacetaldehyde:NAD+ Oxidoreductase Tyrosine Metabolism, EC 1.2.1.5
   3-methoxy-4-hydroxyphenylacetaldehyde + H2O + NAD+ <=> 2 H+ + homovanillate + NADH  (mitochondria)
   Genes: Aldh3b1 or Aldh3a1 or Aldh3b3 or Aldh1a3
   Evidence: PMID 17379813, 18621017

9. 3-Methoxy-4-Hydroxyphenylacetaldehyde:NADP+ Oxidoreductase Tyrosine Metabolism, EC 1.2.1.5
   3-methoxy-4-hydroxyphenylacetaldehyde + H2O + NADP+ => 2 H+ + homovanillate + NADPH  (mitochondria)
   Genes: Aldh3b1 or Aldh3a1 or Aldh3b3
   Evidence: PMID 1898068

10. 3-Methoxy-4-Hydroxyphenylglycolaldehyde:NAD+ Oxidoreductase Tyrosine Metabolism, EC 1.2.1.5
   3-methoxy-4-hydroxyphenylglycolaldehyde + H2O + NAD+ <=> 2 H+ + NADH + vanillylmandelate  (mitochondria)
   Genes: Aldh3b1 or Aldh3a1 or Aldh3b3 or Aldh1a3
   Evidence: PMID 17379813, 18621017

11. 3-Methoxy-4-Hydroxyphenylglycolaldehyde:NADP+ Oxidoreductase Tyrosine Metabolism, EC 1.2.1.5
   3-methoxy-4-hydroxyphenylglycolaldehyde + H2O + NADP+ => 2 H+ + NADPH + vanillylmandelate  (mitochondria)
   Genes: Aldh3b1 or Aldh3a1 or Aldh3b3
   Evidence: PMID 17379813, 18621017

12. Uroporphyrinogen I Carboxy-Lyase, EC 4.1.1.37
   4 H+ + uroporphyrinogen I <=> 4 CO2 + coproporphyrinogen I  (extracellular)
   Genes: Urod
   Evidence: PMID 17360334

13. Sterol O-Acyltransferase, EC 2.3.1.26
   (2E)-hexadecenoyl-CoA + cholesterol => cholesterol-ester-palmn + CoA  (endoplasmic reticulum)
   Genes: Soat1 or Soat2
   Evidence: PMID 2760547, 7822296, 9242919

14. Glycerol-3-Phosphate 1-O-Acyltransferase, EC 2.3.1.15
   (2E)-hexadecenoyl-CoA + sn-glycerol-3-phosphate => 1-acylglycerol-3P-palmn + CoA  (cytosol)
   Genes: Gpat3 or Gpat4
   Evidence: PMID 12573444, 17170135, 17389595

15. galactosidase beta (GM1), EC 3.2.1.23
   GM1 + H2O => galactose + GM2  (extracellular)
   Genes: Glb1
   Evidence: PMID 12133002, 4475632, 5810070

16. 2-Deoxyuridine 5-Diphosphate:Oxidized-Thioredoxin 2-Oxidoreductase, EC 1.17.4.1
   dADP + H2O + oxidized thioredoxin => ADP + thioredoxin  (mitochondria)
   Genes: (Rrm2b and Txn2 and Rrm1 and Rrm2) or (Rrm2b and Txn1 and Rrm1 and Rrm2)
   Evidence: PMID 5553404, 5671058

17. 2-Deoxyuridine 5-Diphosphate:Oxidized-Thioredoxin 2-Oxidoreductase, EC 1.17.4.1
   dGDP + H2O + oxidized thioredoxin => GDP + thioredoxin  (mitochondria)
   Genes: (Rrm2b and Txn2 and Rrm1 and Rrm2) or (Rrm2b and Txn1 and Rrm1 and Rrm2)
   Evidence: PMID 5553404, 5671058

18. long-chain-acyl-CoA dehydrogenase, EC 2.3.1.86
   gamma-linolenoyl-CoA + 4 H+ + 2 malonyl-CoA + 2 NADPH + 2 O2 => 4 CO2 + 2 CoA + dihomo-gamma-linolenoyl-CoA + 2 H2O + 2 NADP+  (endoplasmic reticulum)

19. Dihydrolipoyl Dehydrogenase, EC 1.8.1.4
   H+ + H2O2 + thiocyanate <=> H2O + hypothiocyanite  (extracellular)
   Genes: Lpo
   Evidence: PMID 11013238, 9665099

20. Dihydrolipoyl Dehydrogenase, EC 1.8.1.4
   H+ + H2O2 + thiocyanate <=> H2O + hypothiocyanite  (lysosome)
   Genes: Mpo or Prdx6
   Evidence: PMID 11013238, 9665099

21. angiotensin I converting enzyme (beta-casomorphin), EC 3.4.17.23
   beta-casomorphin + H2O <=> beta-casomorphin (1-6) + isoleucine  (extracellular)
   Genes: Ace2
   Evidence: PMID 10969042, 11815627

22. angiotensin I converting enzyme (neocasomorphin), EC 3.1.6.2
   H2O + neocasomorphin <=> isoleucine + neocasomorphin (1-5)  (extracellular)
   Genes: Ace2
   Evidence: PMID 10969042, 11815627

23. angiotensin I converting enzyme (apelin-13), EC 3.4.17.23
   apelin-13 + H2O <=> apelin-(1-12) + phenylalanine  (extracellular)
   Genes: Ace2
   Evidence: PMID 10969042, 11384769, 11815627

24. Chymase, EC 3.4.21.39
   2 H2O + kinetensin <=> kinetensin 1-7 + leucine + phenylalanine  (extracellular)
   Genes: Cma1
   Evidence: PMID 1800960

25. Carboxypeptidase A, EC 3.4.17.1
   H2O + kinetensin <=> kinetensin 1-8 + leucine  (extracellular)
   Genes: Cpa1 or Cpa2 or Cpa5 or Cpa6
   Evidence: PMID 1800960

26. Carboxypeptidase A, EC 3.4.17.1
   H2O + neuromedin N <=> leucine + neuromedin N(1-4)  (extracellular)
   Genes: Cpa1 or Cpa2 or Cpa5 or Cpa6
   Evidence: PMID 1309362

27. Peroxidase, EC 1.11.1.7
   3 H2O2 + 2 cyanosulfurous acid anion => 6 H+ + 2 H2O + 2 sulfite + 2 Cyanate  (cytosol)
   Genes: Tpo or Prdx6
   Evidence: PMID 11013238

28. Peroxidase, EC 1.11.1.7
   3 H2O2 + 2 cyanosulfurous acid anion => 6 H+ + 2 H2O + 2 sulfite + 2 Cyanate  (extracellular)
   Genes: Lpo
   Evidence: PMID 11013238

29. Peroxidase, EC 1.11.1.7
   3 H2O2 + 2 cyanosulfurous acid anion => 6 H+ + 2 H2O + 2 sulfite + 2 Cyanate  (lysosome)
   Genes: Mpo or Prdx6
   Evidence: PMID 11013238

30. Peroxidase, EC 1.11.1.7
   3 H2O2 + 2 cyanosulfurous acid anion => 6 H+ + 2 H2O + 2 sulfite + 2 Cyanate  (nucleus)
   Genes: Mpo
   Evidence: PMID 11013238

31. Neurolysin, EC 3.4.24.16
   H2O + neurotensin <=> neurotensin 1-10 + neurotensin 11-13  (mitochondria)
   Genes: Nln
   Evidence: PMID 11284698, 8869556, 9257187

32. Thimet Oligopeptidase, EC 3.4.24.15
   2 H2O + Dynorphin B <=> dynorphin A-(1-5) + Dynorphin B (10-13) + Dynorphin B (6-9)  (cytosol)
   Evidence: PMID 11284698, 8373360

33. 2',3'-Cyclic-Nucleotide 3'-Phosphodiesterase, EC 3.1.4.37
   2,3-cyclic-UMP + H2O <=> 3-UMP + H+  (extracellular)
   Genes: Cnp
   Evidence: PMID 12225906

34. Steroid 21-Monooxygenase, EC 1.14.14.16
   allopregnanolone + H+ + NADH + O2 => 21-hydroxyallopregnanolone + H2O + NAD+  (endoplasmic reticulum)
   Genes: Cyp21a1
   Evidence: PMID 12376740

35. 8-Dehydrocholesterol hydroxylation
   H+ + NADH + O2 + 8-Dehydrocholesterol => H2O + NAD+ + 27Alpha-Hydroxy-8-Dehydrocholesterol  (cytosol)
   Evidence: PMID 11254748, 12581873

36. cytochrome P450 (8-Dehydrocholesterol), EC 1.14.15.15
   H+ + NADH + O2 + 8-Dehydrocholesterol => H2O + NAD+ + 27Alpha-Hydroxy-8-Dehydrocholesterol  (mitochondria)
   Genes: Cyp27a1
   Evidence: PMID 11254748, 12581873

37. Tripeptidyl-Peptidase I, EC 3.4.14.9
   H2O + neuromedin B <=> neuromedin B(1-3) + neuromedin B(4-10)  (lysosome)
   Genes: Tpp1
   Evidence: PMID 12038963

38. Glucuronosyltransferase, EC 2.4.1.17
   3-carboxy-alpha-chromanol + UDP-glucuronate => alpha-CEHC-glucuronide + UDP  (endoplasmic reticulum)
   Genes: Ugt2b1 or Ugt1a6 or Ugt1a3 or Ugt1a7c or Ugt1a1 or Ugt1a2 or Ugt1a5
   Evidence: PMID 10191290

39. Glucuronosyltransferase, EC 2.4.1.17
   gamma-carboxyethyl-hydroxychroman + UDP-glucuronate => gamma-CEHC-glucuronide + UDP  (endoplasmic reticulum)
   Genes: Ugt2b1 or Ugt1a6 or Ugt1a3 or Ugt1a7c or Ugt1a1 or Ugt1a2 or Ugt1a5
   Evidence: PMID 10191290

40. glutathione transferase (5-Ht-Moduline), EC 2.5.1.18
   H2O + 5-Ht-Moduline <=> L-Leucyl-L-Serine + L-Alanyl-L-Leucine  (cytosol)
   Evidence: PMID 10440096

41. Peptidyl-Dipeptidase A, EC 3.4.15.1
   H2O + N-acetyl-seryl-aspartyl-lysyl-proline <=> lysyl-proline + N-acetyl-seryl-aspartate  (extracellular)
   Genes: Ace2 or Ace
   Evidence: PMID 11244003

42. Quinine 3-Monooxygenase, EC 1.14.14.55
   H+ + NADPH + O2 + Diazepam => formaldehyde + H2O + NADP+ + Nordazepam  (cytosol)
   Evidence: PMID 9586962

43. Quinine 3-Monooxygenase, EC 1.14.14.55
   H+ + NADPH + O2 + Diazepam => formaldehyde + H2O + NADP+ + Nordazepam  (endoplasmic reticulum)
   Genes: Cyp3a9
   Evidence: PMID 9586962

44. Peroxidase, EC 1.11.1.7
   chloride + H+ + H2O2 <=> H2O + hypochlorite  (extracellular)
   Genes: Lpo
   Evidence: PMID 10753880

45. Peroxidase, EC 1.11.1.7
   H+ + hypochlorite + nitrite <=> H2O + nitryl-chloride  (extracellular)
   Genes: Lpo
   Evidence: PMID 9450756

46. Peroxidase, EC 1.11.1.7
   chloride + H+ + H2O2 <=> H2O + hypochlorite  (lysosome)
   Genes: Mpo or Prdx6
   Evidence: PMID 10753880

47. Peroxidase, EC 1.11.1.7
   H+ + hypochlorite + nitrite <=> H2O + nitryl-chloride  (lysosome)
   Genes: Mpo or Prdx6
   Evidence: PMID 9450756

48. Peroxidase, EC 1.11.1.7
   chloride + H+ + H2O2 <=> H2O + hypochlorite  (nucleus)
   Genes: Mpo
   Evidence: PMID 10753880

49. Peroxidase, EC 1.11.1.7
   H+ + hypochlorite + nitrite <=> H2O + nitryl-chloride  (nucleus)
   Genes: Mpo
   Evidence: PMID 9450756

50. Beta-Glucuronidase, EC 3.2.1.31
   gamma-CEHC-glucuronide + H2O <=> gamma-carboxyethyl-hydroxychroman + glucuronate + H+  (extracellular)
   Genes: Kl
   Evidence: PMID 10191290

51. Beta-Glucuronidase, EC 3.2.1.31
   alpha-CEHC-glucuronide + H2O <=> 3-carboxy-alpha-chromanol + glucuronate + H+  (extracellular)
   Genes: Kl
   Evidence: PMID 10191290, 10690708, 11087858, 11818531

52. Beta-Glucuronidase, EC 3.2.1.31
   gamma-CEHC-glucuronide + H2O <=> gamma-carboxyethyl-hydroxychroman + glucuronate + H+  (lysosome)
   Genes: Gusb
   Evidence: PMID 10191290

53. Beta-Glucuronidase, EC 3.2.1.31
   alpha-CEHC-glucuronide + H2O <=> 3-carboxy-alpha-chromanol + glucuronate + H+  (lysosome)
   Genes: Gusb
   Evidence: PMID 10191290, 10690708, 11087858, 11818531

54. Glucuronosyltransferase, EC 2.4.1.17
   UDP-glucuronate + 2-Hydroxyamino-3,8-Dimethylimidazo[4,5-F]Quinoxaline => H+ + UDP + 2-Hydroxyamino-Meiqx-N2-(Beta-1-Glucosiduronyl)-2-Hydroxyamino-3,8-Dimethylimidazo[4,5-F]Quinoxaline  (cytosol)
   Genes: Ugt1a1
   Evidence: PMID 10537291

55. Glucuronosyltransferase, EC 2.4.1.17
   UDP-glucuronate + 2-Hydroxyamino-3,8-Dimethylimidazo[4,5-F]Quinoxaline => H+ + UDP + 2-Hydroxyamino-Meiqx-N2-(Beta-1-Glucosiduronyl)-2-Hydroxyamino-3,8-Dimethylimidazo[4,5-F]Quinoxaline  (endoplasmic reticulum)
   Genes: Ugt2b1 or Ugt1a6 or Ugt1a3 or Ugt1a7c or Ugt1a1 or Ugt1a2 or Ugt1a5
   Evidence: PMID 10537291

56. DHA to 10-peroxy-docosahexaenoate conversion
   3 DHA + 5 H+ + 5 O2- => 3 10-peroxy-docosahexaenoate + 4 H2O  (cytosol)
   Evidence: PMID 10694406

57. leukotriene-B4 20-monooxygenase (3-(methylthio)propionic acid), EC 1.14.14.94
   3-(methylthio)propionic acid <=> Acrylate + Methanethiol  (cytosol)
   Evidence: PMID 479166

58. carbonate hydro-lyase (carbon-dioxide-forming), EC 4.2.1.1
   CO2 + H2O <=> H+ + HCO3-  (cytosol)
   Genes: Ca2 [Car2] or Car1 or Ca3 [Car3] or Ca7 [Car7] or Ca13 [Car13]

59. methanol:hydrogen-peroxide oxidoreductase, EC 1.11.1.6, 1.11.1.7
   H2O2 + methanol => formaldehyde + 2 H2O  (cytosol)
   Genes: Prdx6 or Epx or Cat or Pxdn or Lpo
   Evidence: PMID 12054464

60. methanol:NAD+ oxidoreductase, EC 1.1.1.244
   methanol + NAD+ => formaldehyde + H+ + NADH  (cytosol)
   Genes: Adhfe1 or Adh6 or Adh1c or Adh7 or Adh5 or Adh4

61. NH4+ to H+ conversion
   NH4+ <=> H+ + NH3  (cytosol)

62. NH4+ to H+ conversion
   NH4+ <=> H+ + NH3  (extracellular)

63. Triphosphate phosphohydrolase, EC 3.6.1.25
   H2O + triphosphate => H+ + Pi + PPi  (cytosol)
   Evidence: PMID 11278456

64. carbonate hydro-lyase (carbon-dioxide-forming), EC 4.2.1.1
   CO2 + H2O <=> H+ + HCO3-  (extracellular)
   Genes: Ca12 [Car12] or Ca2 [Car2] or Ca9 [Car9] or Ca14 [Car14] or Ca6 [Car6] or Ca4 [Car4]
   Evidence: PMID 10938543, 11493685, 12713833, 12747791, 14640555, 17259996, 17504134, 17826101, 7011879, 7672338

65. Ferredoxin:NADP+ oxidoreductase, EC 1.18.1.2
   H+ + NADP+ + 2 reduced ferredoxin <=> NADPH + 2 oxidized ferredoxin  (mitochondria)
   Genes: Fdxr

66. diphosphate phosphohydrolase, EC 3.6.1.1
   H2O + PPi => H+ + 2 Pi  (nucleus)
   Genes: Lhpp or Ppa2 or Prune1 or Ppa1

67. Triphosphate phosphohydrolase
   H2O + triphosphate => H+ + Pi + PPi  (mitochondria)

68. peroxidase (methanol), EC 1.11.1.7, 1.11.1.8, 1.11.2.2
   H2O2 + methanol => formaldehyde + 2 H2O  (lysosome)
   Genes: Mpo or Prdx6 or Epx or Lpo

69. oxidized dithiothreitol to dithiothreitol conversion
   oxidized dithiothreitol + 3-hydroxy-2-methyl-3-phytyl-2,3-dihydronaphthoquinone => dithiothreitol + 2,3-epoxy-2,3-dihydro-2-methyl-3-phytyl-1,4-naphthoquinone  (cytosol)

70. P-Cresol Sulfate Formation from P-Cresol, EC 2.8.2.1
   PAPS + P-Cresol => PAP + P-Cresol Sulfate  (cytosol)
   Genes: Sult1a1
   Evidence: PMID 19667173, 22306194

71. Indoxyl Formation from Indole, EC 1.14.14.1
   H2O + NADP+ + Indole => 2 H+ + NADPH + Indoxyl  (cytosol)
   Genes: Cyp2e1
   Evidence: PMID 11808865, 12064372, 21343587

72. Indoxyl Sulfate Formation from Indoxyl, EC 2.8.2.1
   PAPS + Indoxyl => PAP + Indoxyl Sulfate  (cytosol)
   Genes: Sult1a1
   Evidence: PMID 11808865, 12064372, 21343587

73. Band Membrane Protein-Methyltransferase
   SAM + Band Membrane Protein (Universal, Erythrocyte --> 2.1,3,4.1) <=> H+ + SAH + Band Membrane Protein (Methylated, Universal, Erythrocyte -> 2.1,3,4.1)  (cytosol)
   Evidence: PMID 21749716

74. Oxaloacetate Decarboxylase, EC 4.1.1.112
   H+ + OAA => CO2 + pyruvate  (cytosol)
   Genes: Fahd1
   Evidence: PMID 25575590

75. Transport of De-Fuc Form of Pa6, Lysosomal
   de-Fuc form of PA6 (wo peptide linkage) [cytosol] <=> de-Fuc form of PA6 (wo peptide linkage) [lysosome]

76. MAR20110, EC 4.1.1.112
   H+ + OAA => CO2 + pyruvate  (mitochondria)
   Genes: Fahd1
   Evidence: PMID 25575590

77. MAR20111, EC 2.3.3.9
   acetyl-CoA + glyoxalate + H2O => CoA + H+ + malate  (mitochondria)
   Genes: Clybl
   Evidence: PMID 24334609

78. MAR20014
   FADH2 + O2 => FAD + H2O2  (peroxisome)
   Genes: Acox1 or Acox2 or Acox3 or Dao or Ddo or Nos2 or Paox or Pipox or Xdh
   Evidence: PMID 30378035

79. MAR20167, EC 1.3.5.2
   ubiquinone [mitochondria] + FMNH2 [cytosol] <=> FMN [cytosol] + ubiquinol [mitochondria]
   Genes: Dhodh
   Evidence: PMID 34428349

80. Reduction of alpha-tocopheryl quinone by Complex III, EC 7.1.1.8
   alpha-tocopheryl quinone [cytosol] + 2 ferricytochrome C [mitochondria] + 2 H+ [mitochondria] + 2 ubiquinol [mitochondria] => alpha-tocopheryl hydroquinone [cytosol] + 2 ferrocytochrome C [mitochondria] + 4 H+ [inner mitochondria] + 2 ubiquinone [mitochondria]
   Genes: Uqcrc1 and Uqcr11 and Uqcrc2 and Uqcrb and Uqcrq and Uqcrfs1 and Uqcrh and Cyc1 and Uqcr10 and mt-Cytb [Mt-cyb]
   Evidence: PMID 16569397

81. Reduction of alpha-tocopheryl quinone by NADH in cytosol, EC 1.6.5.2
   alpha-tocopheryl quinone + H+ + NADH => alpha-tocopheryl hydroquinone + NAD+  (cytosol)
   Genes: Nqo1
   Evidence: PMID 9271353

Genes: Cbr1, Nqo1, Scd, Alpl, Aldh3b1, Aldh3a1, Aldh3b3, Aldh1a3, Urod, Soat1, Soat2, Gpat3, Gpat4, Glb1, Rrm2b, Txn2, Rrm1, Rrm2, Txn1, Lpo, Mpo, Prdx6, Ace2, Tpo, Nln, Cnp, Cyp21a1, Cyp27a1, Cma1, Cpa1, Cpa2, Cpa5, Cpa6, Tpp1, Ugt2b1, Ugt1a6, Ugt1a3, Ugt1a7c, Ugt1a1, Ugt1a2, Ugt1a5, Ace, Cyp3a9, Kl, Gusb, Ca2, Car1, Ca3, Ca7, Ca13, Epx, Cat, Pxdn, Adhfe1, Adh6, Adh1c, Adh7, Adh5, Adh4, Ca12, Ca9, Ca14, Ca6, Ca4, Fdxr, Lhpp, Ppa2, Prune1, Ppa1, Sult1a1, Cyp2e1, Fahd1, Clybl, Acox1, Acox2, Acox3, Dao, Ddo, Nos2, Paox, Pipox, Xdh, Dhodh, Uqcrc1, Uqcr11, Uqcrc2, Uqcrb, Uqcrq, Uqcrfs1, Uqcrh, Cyc1, Uqcr10, mt-Cytb